Type V secretion system in Bradyrhizobium japonicum USDA 6

Genome GCF_000284375.1 (Alphaproteobacteria); 2 of 4 orthologous groups present.

- FhaC, Two-partner (type Vb) secretion system  protein, HlyB/FhaC/ShlB/HecB family (COG2831): BJ6T_RS03480 (WP_014490900.1, 578 aa), BJ6T_RS31235 (WP_240537921.1, 553 aa)
- Hia, Type Vc autotransporter adhesin, Ata/Hia family (COG5295): BJ6T_RS03420 (WP_014490889.1, 473 aa)
Not found in this genome: TamB (COG2911), EstA (COG5571)
